Organism: Populus trichocarpa
Source: MapMan bin assignment (PLAZA 5.0)

Genes assigned to this bin (3):
- LOC18102369 (mitochondrial-processing peptidase subunit alpha)
- LOC7475107 (mitochondrial-processing peptidase subunit alpha)
- LOC7469074 (mitochondrial-processing peptidase subunit alpha)

MapMan bin: Cellular respiration > oxidative phosphorylation > cytochrome c reductase complex > peptidase component MPP heterodimer > subunit alpha
Identifier: 2.4.3.3.1
Parent bin: Cellular respiration > oxidative phosphorylation > cytochrome c reductase complex > peptidase component MPP heterodimer
